# Igbp1
Organism: Mus musculus (translated from human by orthology)
Modification: phosphorylation
Evidence: text mining, prediction, high-throughput screens or automatic expansion of pathway diagrams; not curated as such by hand; the effect may be indirect
Protein name: Immunoglobulin-binding protein 1

Proteins and sites reported downstream:
- H2ax: Ser140 [Sparser; PMID 33737606]